One subsystem of EMBL GEMs Salinispora tropica CNB 440, a genome-scale metabolic model of Salinispora tropica CNB 440: 6 reactions and 3 genes.
The model file names no subsystems; reactions are grouped by the subsystem or pathway that their identifiers have in BiGG, VMH, KEGG or MetaCyc, so a group may be only a fragment of its pathway.

1. 4 hydroxybenzoate NADPHoxygen oxidoreductase  3 hydroxylating, EC 1.14.13.33
   4-Hydroxybenzoate + H+ + NADPH + O2 → H2O + NADP+ + 3,4-Dihydroxybenzoate  (cytosol)
   Genes: WP_011905063.1

2. Protocatechuate 3 4 dioxygenase, EC 1.13.11.3
   O2 + 3,4-Dihydroxybenzoate → 2 H+ + Cis,cis-Butadiene-1,2,4-tricarboxylate  (cytosol)

3. MUCCY kt, EC 5.5.1.2
   H+ + Cis,cis-Butadiene-1,2,4-tricarboxylate → 4-Carboxymuconolactone  (cytosol)
   Genes: WP_012015601.1

4. 4CMLCL kt, EC 4.1.1.44
   H+ + 4-Carboxymuconolactone → CO2 + 5-Oxo-4,5-dihydrofuran-2-acetate  (cytosol)

5. 3-oxoadipate enol-lactone hydrolase, EC 3.1.1.24
   H2O + 5-Oxo-4,5-dihydrofuran-2-acetate → H+ + 3-Oxoadipate  (cytosol)
   Genes: WP_012014573.1

6. 3-oxoadipate CoA-transferase, EC 2.8.3.6
   Succinyl-CoA + 3-Oxoadipate → 3-Oxoadipyl-CoA + Succinate  (cytosol)

Genes: WP_011905063.1, WP_012015601.1, WP_012014573.1

Subsystem: Aromatic Compounds Degradation, B Ketoadipate pathway